Organism: Calamus simplicifolius
Source: MapMan bin assignment (PLAZA 5.0)

Genes assigned to this bin (2):
- CALSI_Maker00003705
- CALSI_Maker00042632

MapMan bin: Phytohormone action > brassinosteroid > perception and signal transduction > protein kinase (BIN2)
Identifier: 11.3.2.3
Parent bin: Phytohormone action > brassinosteroid > perception and signal transduction
